KBase model GCF_000968055.1: Tryptophan metabolism
Organism: Alteracholeplasma palmae J233
3 reactions.
The model file names no subsystems; reactions are grouped by the subsystem or pathway that their identifiers have in BiGG, VMH, KEGG or MetaCyc, so a group may be only a fragment of its pathway.

1. L-Kynurenine hydrolase, EC 3.7.1.3
   L-Alanine + H+ + Anthranilate → H2O + L-Kynurenine  (cytosol)
   KEGG R00987

2. N-Formyl-L-kynurenine amidohydrolase, EC 3.5.1.9
   Formate + H+ + L-Kynurenine → H2O + N-Formylkynurenine  (cytosol)
   KEGG R01959

3. L-tryptophan:oxygen 2,3-oxidoreductase (decyclizing), EC 1.13.11.11, 1.13.11.52
   N-Formylkynurenine → O2 + L-Tryptophan  (cytosol)
   KEGG R00678